7,8-dihydroneopterin triphosphate biosynthesis in Rheinheimera riviphila

Class: Cofactor biosynthesis. Proteins placed by automatic annotation (unreviewed entries).

Sub-pathway: 7,8-dihydroneopterin triphosphate from GTP
Step 1 of 1: GTP cyclohydrolase I (EC 3.5.4.16). Genes: folE2 (EOE67_13085, A0A437QLY1)
  GTP + H2O = 7,8-dihydroneopterin 3'-triphosphate + formate + H(+) [RHEA:17473]
